Pentose phosphate pathway in Parafrankia irregularis

Class: Carbohydrate degradation. Proteins placed by automatic annotation (unreviewed entries).

Sub-pathway: D-glyceraldehyde 3-phosphate and beta-D-fructose 6-phosphate from D-ribose 5-phosphate and D-xylulose 5-phosphate (non-oxidative stage)
Step 2 of 3: transaldolase (EC 2.2.1.2). Genes: tal (Ga0074812_10694, A0A0S4QJX8)
  D-sedoheptulose 7-phosphate + D-glyceraldehyde 3-phosphate = D-erythrose 4-phosphate + beta-D-fructose 6-phosphate [RHEA:17053]

Sub-pathway: D-ribulose 5-phosphate from D-glucose 6-phosphate (oxidative stage)
Step 1 of 3: glucose-6-phosphate dehydrogenase (NADP(+)) (EC 1.1.1.49); glucose-6-phosphate dehydrogenase [NAD(P)(+)] (EC 1.1.1.363). Genes: zwf (Ga0074812_10695, A0A0S4QJU4)
  D-glucose 6-phosphate + NADP(+) = 6-phospho-D-glucono-1,5-lactone + NADPH + H(+) [RHEA:15841]
Step 2 of 3: 6-phosphogluconolactonase (EC 3.1.1.31). Genes: pgl (Ga0074812_10697, A0A0S4QK33)
  6-phospho-D-glucono-1,5-lactone + H2O = 6-phospho-D-gluconate + H(+) [RHEA:12556]
